# Cellular respiration > oxidative phosphorylation > NADH dehydrogenase complex > non-core modules > component P2

Organism: Utricularia gibba
Source: MapMan bin assignment (PLAZA 5.0)

Genes assigned to this bin (1):
- unitig_27.g25034

Identifier: 2.4.1.4.9
Parent bin: Cellular respiration > oxidative phosphorylation > NADH dehydrogenase complex > non-core modules
